GMP biosynthesis in Diaphorobacter ruginosibacter

Class: Purine metabolism. Proteins placed by automatic annotation (unreviewed entries).

Sub-pathway: GMP from XMP (L-Gln route)
Step 1 of 1: GMP synthase (glutamine-hydrolyzing) (EC 6.3.5.2). Genes: guaA (H9K76_14650, A0A7G9RJR4)
  XMP + L-glutamine + ATP + H2O = GMP + L-glutamate + AMP + diphosphate + 2 H(+) [RHEA:11680]
